Regulon: OB02G31990 targets
Species: Oryza brachyantha
Database: PlantRegMap
Method: promoter motif matches that lie in conserved elements or pass the FunTFBS conservation filter

Targets with a functional binding site (FunTFBS) (46):
OB10G26490, OB02G28880, OB10G13110, OB04G24250, OB07G30710, OB08G29250, OB08G13680, OB10G25830, OB11G13080, OB01G15890, OB01G17250, OB04G12700, OB12G25440, OB03G27540, OB01G48440, OB01G47480, OB06G31520, OB06G23440, OB09G10380, OB12G21250, OB04G20410, OB06G15110, OB09G22540, OB03G40900, OB07G31340,
OB02G27650, OB03G16300, OB01G31070, OB04G11770, OB01G41300, OB03G25080, OB01G12890, OB02G37290, OB01G28950, OB02G14920, OB03G28540, OB06G32870, OB02G18230, EPlOBRG00000001455, OB07G16080, OB07G19300, OB01G11190, OB01G47700, OB03G31710, OB08G23310, OB05G34880

Targets with a motif in a conserved element (280):
OB08G11960, OB03G31770, OB03G12330, OB06G14270, OB01G34250, OB05G13560, OB04G27800, OB01G17760, OB02G15350, OB07G25900, OB03G14020, OB02G34920, OB04G28460, OB03G13210, OB04G19380, OB05G18410, OB03G25760, OB08G30230, OB11G22880, OB09G17390, OB02G42710, OB03G44130, OB12G14620, OB04G35750, OB08G17280,
OB02G27780, OB03G22420, OB10G17900, OB03G21330, OB07G13760, OB08G12780, OB07G23450, OB02G19780, OB08G13260, OB07G13980, OB08G28860, OB01G44290, OB04G28090, OB07G22140, OB01G36110, OB01G38980, OB01G24040, OB10G24620, OB01G32830, OB05G10600, OB11G18450, OB04G27390, OB01G40280, OB02G31090, OB01G44940,
OB02G39100, OB09G15720, OB01G34160, OB07G32770, OB08G27010, OB04G25950, OB08G28720, OB11G22150, OB11G20010, OB04G25930, OB08G23280, OB06G11830, OB11G22060, OB08G21340, OB04G30730, OB02G21810, OB01G18290, OB09G27310, OB01G35450, OB01G54040, OB11G22430, OB03G43700, OB09G17170, OB02G30640, OB05G35470,
OB12G17070, OB06G15040, OB05G32850, OB01G48890, OB03G37290, OB07G16330, OB08G30460, OB06G35270, OB05G15620, OB06G33370, OB01G35230, OB10G17630, OB05G12840, OB01G22390, OB01G37440, OB03G44610, OB03G20760, OB08G21740, OB02G21910, OB08G21200, OB01G52280, EPlOBRG00000001755, OB01G29530, OB01G51250, OB07G15180,
OB07G15120, OB07G21800, OB02G27740, OB02G32070, OB03G19210, OB11G14080, OB07G15200, OB09G25680, OB12G14950, OB06G25280, OB04G20560, OB03G15010, OB09G17520, OB01G47040, OB01G18980, OB02G30390, OB06G30790, OB09G11790, OB06G16150, OB09G18660, OB01G34240, OB04G21690, OB07G26240, OB12G22570, OB04G14840,
EPlOBRG00000001051, OB08G27560, OB10G21380, OB04G37720, OB03G33250, OB03G25690, OB12G14940, OB04G30340, OB10G12750, OB03G23800, OB05G35460, OB03G12990, OB02G22000, OB01G49580, OB07G14480, OB02G19980, OB03G15250, OB06G28760, OB07G26530, OB02G32060, OB12G23960, OB04G13770, OB04G21980, OB04G19400, OB04G27630,
OB07G12810, OB09G21800, OB02G42930, OB03G24190, OB12G26300, OB12G18210, OB05G19200, OB02G33140, OB01G52010, OB08G22600, OB03G12670, OB06G33120, OB01G19120, OB01G28080, OB02G18410, OB01G10070, OB03G46300, OB01G10820, OB08G19980, OB01G44240, OB01G42140, OB02G30280, OB01G36260, OB09G15650, OB10G17880,
OB07G24820, OB04G36070, OB05G24310, OB04G29240, OB01G39790, OB02G15130, OB01G36270, OB09G20810, OB11G18520, OB06G18520, OB01G31370, OB02G27730, OB02G24450, OB05G14640, OB02G37000, OB01G21810, OB09G19620, OB04G35030, OB01G18500, OB06G12240, OB02G36740, OB02G26000, OB07G27920, OB07G17750, OB05G13330,
OB09G20000, OB11G18510, OB05G33350, OB01G12060, OB01G23670, EPlOBRG00000000842, OB02G23420, OB02G12530, OB02G18720, OB06G13470, OB01G48280, OB03G23780, OB02G43520, OB11G17490, OB08G24050, EPlOBRG00000000812, OB03G24200, OB05G26660, OB04G27190, OB04G21680, OB12G10660, OB08G23700, OB03G17470, OB09G17160, OB03G40580,
OB03G16740, OB03G36100, OB08G17310, OB01G43070, OB09G24480, OB03G11400, OB04G17930, OB03G29160, OB02G21150, OB04G28860, OB01G45240, OB01G45870, OB11G14670, OB03G23520, OB02G31500, OB02G43970, OB11G23080, OB06G11530, OB05G25930, OB02G41630, OB05G32860, OB04G23280, OB01G31820, OB02G42390, OB03G29910,
OB01G38810, OB03G37210, OB02G15140, OB03G16980, OB01G34430, OB01G45630, OB01G29070, OB07G26860, OB01G26030, OB06G25610, OB03G27370, OB02G24300, OB03G42240, OB04G25590, OB06G35950, OB01G14060, OB04G27790, EPlOBRG00000002123, OB02G38540, OB03G23030, OB08G16650, OB06G27770, OB05G12370, OB08G10870, OB09G17940,
OB04G19340, OB03G17410, OB02G24460, OB01G43610, OB02G38490
